Oxidative phosphorylation in Ancylobacter tetraedralis

Class: Energy metabolism. Proteins placed by automatic annotation (unreviewed entries).

Member: cytochrome-c oxidase (EC 7.1.1.9). Genes: FHS55_000282 (A0A839Z5W6), FHS55_003293 (A0A839ZDF6), FHS55_003766 (A0A839ZET2)
  4 Fe(II)-[cytochrome c] + O2 + 8 H(+)(in) = 4 Fe(III)-[cytochrome c] + 2 H2O + 4 H(+)(out) [RHEA:11436]
Other members. Genes: FHS55_003763 (A0A839ZEU8)
